Organism: Pisum sativum
Source: MapMan bin assignment (PLAZA 5.0)

Genes assigned to this bin (1):
- Psat7g155320

MapMan bin: Phytohormone action > abscisic acid > perception and signalling > receptor activities > plasma membrane-localized receptor (GTG)
Identifier: 11.1.2.1.4
Parent bin: Phytohormone action > abscisic acid > perception and signalling > receptor activities
